A KEGG organism pathway
Organism: Treponema parvum (Prokaryotes > Bacteria > Spirochaetota > Treponema)
Derived from the reference map by orthology, which does not show that the pathway is active here.

Reactions:
- L-Tyrosine => L-Tyrosyl-tRNA(Tyr). ATP + L-Tyrosine + tRNA(Tyr) <=> AMP + Diphosphate + L-Tyrosyl-tRNA(Tyr) (R02918, EC 6.1.1.1). Catalysed by tyrosyl-tRNA synthetase: HRQ91_07140.
- L-Alanine => L-Alanyl-tRNA. ATP + L-Alanine + tRNA(Ala) <=> AMP + Diphosphate + L-Alanyl-tRNA (R03038, EC 6.1.1.7). Catalysed by alanyl-tRNA synthetase: HRQ91_09890.
- L-Arginine => L-Arginyl-tRNA(Arg). ATP + L-Arginine + tRNA(Arg) <=> AMP + Diphosphate + L-Arginyl-tRNA(Arg) (R03646, EC 6.1.1.19). Catalysed by arginyl-tRNA synthetase: HRQ91_07715.
- L-Asparagine => L-Asparaginyl-tRNA(Asn). ATP + L-Asparagine + tRNA(Asn) <=> AMP + Diphosphate + L-Asparaginyl-tRNA(Asn) (R03648, EC 6.1.1.22). Catalysed by asparaginyl-tRNA synthetase: asnS (HRQ91_09490).
- L-Asparaginyl-tRNA(Asn) => L-Aspartyl-tRNA(Asn). L-Asparaginyl-tRNA(Asn) + L-Glutamate + Orthophosphate + ADP <=> L-Aspartyl-tRNA(Asn) + L-Glutamine + ATP + H2O (R04212, EC 6.3.5.6). Catalysed by aspartyl-tRNA(Asn)/glutamyl-tRNA(Gln) amidotransferase subunit A: gatA (HRQ91_09480); aspartyl-tRNA(Asn)/glutamyl-tRNA(Gln) amidotransferase subunit B: gatB (HRQ91_08985); aspartyl-tRNA(Asn)/glutamyl-tRNA(Gln) amidotransferase subunit C: gatC (HRQ91_09485).
- L-Cysteine => L-Cysteinyl-tRNA(Cys). ATP + L-Cysteine + tRNA(Cys) <=> AMP + Diphosphate + L-Cysteinyl-tRNA(Cys) (R03650, EC 6.1.1.16). Catalysed by cysteinyl-tRNA synthetase: cysS (HRQ91_08900); cysteinyl-tRNA synthetase, unknown class: HRQ91_02465.
- Glutaminyl-tRNA => L-Glutamyl-tRNA(Gln). Glutaminyl-tRNA + L-Glutamate + Orthophosphate + ADP <=> L-Glutamyl-tRNA(Gln) + L-Glutamine + ATP + H2O (R03905, EC 6.3.5.7). Catalysed by aspartyl-tRNA(Asn)/glutamyl-tRNA(Gln) amidotransferase subunit A: gatA; aspartyl-tRNA(Asn)/glutamyl-tRNA(Gln) amidotransferase subunit B: gatB; aspartyl-tRNA(Asn)/glutamyl-tRNA(Gln) amidotransferase subunit C: gatC.
- Glycine => Glycyl-tRNA(Gly). ATP + Glycine + tRNA(Gly) <=> AMP + Diphosphate + Glycyl-tRNA(Gly) (R03654, EC 6.1.1.14). Catalysed by glycyl-tRNA synthetase: HRQ91_03180.
- L-Histidine => L-Histidyl-tRNA(His). ATP + L-Histidine + tRNA(His) <=> AMP + Diphosphate + L-Histidyl-tRNA(His) (R03655, EC 6.1.1.21). Catalysed by histidyl-tRNA synthetase: HRQ91_07540.
- L-Isoleucine => L-Isoleucyl-tRNA(Ile). ATP + L-Isoleucine + tRNA(Ile) <=> AMP + Diphosphate + L-Isoleucyl-tRNA(Ile) (R03656, EC 6.1.1.5). Catalysed by isoleucyl-tRNA synthetase: HRQ91_06450.
- L-Leucine => L-Leucyl-tRNA. ATP + L-Leucine + tRNA(Leu) <=> AMP + Diphosphate + L-Leucyl-tRNA (R03657, EC 6.1.1.4). Catalysed by leucyl-tRNA synthetase: HRQ91_09190.
- L-Lysine => L-Lysyl-tRNA. ATP + L-Lysine + tRNA(Lys) <=> AMP + Diphosphate + L-Lysyl-tRNA (R03658, EC 6.1.1.6). Catalysed by lysyl-tRNA synthetase, class I: HRQ91_03355.
- L-Methionyl-tRNA + 10-Formyltetrahydrofolate <=> Tetrahydrofolate + N-Formylmethionyl-tRNA (R03940, EC 2.1.2.9). Catalysed by methionyl-tRNA formyltransferase: fmt (HRQ91_00320).
- L-Phenylalanine => L-Phenylalanyl-tRNA(Phe). ATP + L-Phenylalanine + tRNA(Phe) <=> AMP + Diphosphate + L-Phenylalanyl-tRNA(Phe) (R03660, EC 6.1.1.20). Catalysed by phenylalanyl-tRNA synthetase alpha chain: HRQ91_10900; phenylalanyl-tRNA synthetase beta chain: HRQ91_11685.
- L-Proline => L-Prolyl-tRNA(Pro). ATP + L-Proline + tRNA(Pro) <=> AMP + Diphosphate + L-Prolyl-tRNA(Pro) (R03661, EC 6.1.1.15). Catalysed by prolyl-tRNA synthetase: HRQ91_10985.
- L-Serine => L-Seryl-tRNA(Ser). ATP + L-Serine + tRNA(Ser) <=> AMP + Diphosphate + L-Seryl-tRNA(Ser) (R03662, EC 6.1.1.11). Catalysed by seryl-tRNA synthetase: serS (HRQ91_08160).
- L-Threonine => L-Threonyl-tRNA(Thr). ATP + L-Threonine + tRNA(Thr) <=> AMP + Diphosphate + L-Threonyl-tRNA(Thr) (R03663, EC 6.1.1.3). Catalysed by threonyl-tRNA synthetase: thrS (HRQ91_09915).
- L-Tryptophan => L-Tryptophanyl-tRNA(Trp). ATP + L-Tryptophan + tRNA(Trp) <=> AMP + Diphosphate + L-Tryptophanyl-tRNA(Trp) (R03664, EC 6.1.1.2). Catalysed by tryptophanyl-tRNA synthetase: trpS (HRQ91_05320).
- L-Valine => L-Valyl-tRNA(Val). ATP + L-Valine + tRNA(Val) <=> AMP + Diphosphate + L-Valyl-tRNA(Val) (R03665, EC 6.1.1.9). Catalysed by valyl-tRNA synthetase: HRQ91_08220.
- L-Aspartate => L-Aspartyl-tRNA(Asp). tRNA(Asp) + L-Aspartate + ATP <=> L-Aspartyl-tRNA(Asp) + Diphosphate + AMP (R05577, EC 6.1.1.12). Catalysed by aspartyl-tRNA synthetase: aspS (HRQ91_10255).
- L-Glutamate => L-Glutamyl-tRNA(Glu). tRNA(Glu) + L-Glutamate + ATP <=> L-Glutamyl-tRNA(Glu) + Diphosphate + AMP (R05578, EC 6.1.1.17). Catalysed by glutamyl-tRNA synthetase: HRQ91_03340.
- L-Serine => L-Seryl-tRNA(Sec). ATP + L-Serine + tRNA(Sec) <=> AMP + Diphosphate + L-Seryl-tRNA(Sec) (R08218, EC 6.1.1.11). Catalysed by seryl-tRNA synthetase: serS.

Other genes on the map:
- HRQ91_00620: tRNA-Ala [K14218]
- HRQ91_02145: tRNA-Ala [K14218]
- HRQ91_05045: tRNA-Ala [K14218]
- HRQ91_05555: tRNA-Arg [K14219]
- HRQ91_06875: tRNA-Arg [K14219]
- HRQ91_02885: tRNA-Asn [K14220]
- HRQ91_03485: tRNA-Asp [K14221]
- HRQ91_08620: tRNA-Gln [K14223]
- HRQ91_07590: tRNA-Gln [K14223]
- HRQ91_04935: tRNA-Glu [K14224]
- HRQ91_06890: tRNA-Gly [K14225]
- HRQ91_06895: tRNA-Gly [K14225]
- HRQ91_06870: tRNA-His [K14226]
- HRQ91_05700: tRNA-Leu [K14228]
- HRQ91_06885: tRNA-Leu [K14228]
- HRQ91_11280: tRNA-Met [K14230]
- HRQ91_00190: tRNA-Ile [K14230]
- HRQ91_06735: tRNA-Met [K14230]
- HRQ91_05120: tRNA-Phe [K14231]
- HRQ91_05350: tRNA-Thr [K14234]
- HRQ91_01510: tRNA-Trp [K14235]
- HRQ91_05355: tRNA-Tyr [K14236]
- HRQ91_04355: tRNA-Val [K14237]
- HRQ91_06705: tRNA-Val [K14237]

This pathway is Aminoacyl-tRNA biosynthesis - Treponema parvum.
KEGG pathway tpav00970
Class: Genetic Information Processing > Translation
